Organism: Actinidia chinensis
Source: MapMan bin assignment (PLAZA 5.0)

Isochorismate synthase (1):
Actinidia19057

MapMan bin: Phytohormone action > salicylic acid > biosynthesis
Identifier: 11.8.1
Parent bin: Phytohormone action > salicylic acid
Child terms with annotated genes: Phytohormone action > salicylic acid > biosynthesis > isochorismate synthase (1)
